A KEGG organism pathway
Organism: Isoptericola halotolerans (Prokaryotes > Bacteria > Actinomycetota > Isoptericola)
Derived from the reference map by orthology, which does not show that the pathway is active here.
Only part of this genome's gene assignments is listed here.

Reactions
- Selenate => Adenylyl selenate. ATP + Selenate <=> Diphosphate + Adenylyl selenate (R04929, EC 2.7.7.4). Catalysed by sulfate adenylyltransferase subunit 1: cysN (UQW22_10720); sulfate adenylyltransferase subunit 2: cysD (UQW22_10715); sulfate adenylyltransferase: cysC (UQW22_10700).
- Selenohomocysteine => L-Selenomethionine. Selenohomocysteine + 5-Methyltetrahydropteroyltri-L-glutamate <=> L-Selenomethionine + Tetrahydropteroyltri-L-glutamate (R09365, EC 2.1.1.13, 2.1.1.14). Catalysed by 5-methyltetrahydrofolate--homocysteine methyltransferase: metH (UQW22_13620); 5-methyltetrahydropteroyltriglutamate--homocysteine methyltransferase: metE (UQW22_06065).
- Selenite => Hydrogen selenide. Hydrogen selenide + 3 NADP+ + 3 H2O <=> Selenite + 3 NADPH + 5 H+ (R03596, EC 1.8.1.9). Catalysed by thioredoxin reductase (NADPH): trxA (UQW22_04485), trxB (UQW22_05555).
- Methylselenic acid => Methaneselenol. 2 NADPH + 2 H+ + Methylselenic acid <=> 2 NADP+ + 2 H2O + Methaneselenol (R09372, EC 1.8.1.9). Catalysed by thioredoxin reductase (NADPH): trxA, trxB.

Name of this pathway: Selenocompound metabolism - Isoptericola halotolerans
KEGG pathway iha00450
Class: Metabolism > Metabolism of other amino acids
